Organism: Ananas comosus
Source: MapMan bin assignment (PLAZA 5.0)

Factor (1):
Aco001855

PES-BOP1-WDR12 (PeBoW) complex (4):
- Aco030359
- Aco010416
- LOC109719795 (ribosome biogenesis protein WDR12 homolog)
- LOC109720760 (pescadillo homolog)

ARPF2-ARRS1 complex (2):
- LOC109710431 (ribosome production factor 2 homolog)
- LOC109710944 (ribosome biogenesis regulatory protein homolog)

Factor (1):
Aco005725

Factor (3):
Aco006466 LOC109725615 Aco013543

Regulatory GTPase (1):
LOC109726384

Regulatory GTPase (1):
- Aco009289

Factor (2):
Aco019816 Aco023788

Factor (1):
- LOC109715450 (WD repeat-containing protein DDB_G0290555)

Factor (1):
LOC109728784

Factor (1):
LOC109713875

Factor (1):
LOC109709027

Factor (3):
- Aco018656
- Aco017652
- Aco026405

Factor (1):
- Aco007316

Regulatory GTPase (2):
- Aco018478
- LOC109719252 (guanine nucleotide-binding protein-like NSN1)

MapMan bin: Protein biosynthesis > ribosome biogenesis > large ribosomal subunit (LSU) > LSU processome > pre-60S ribosomal subunit nuclear assembly
Identifier: 17.1.2.2.1
Parent bin: Protein biosynthesis > ribosome biogenesis > large ribosomal subunit (LSU) > LSU processome
Child terms with annotated genes: Protein biosynthesis > ribosome biogenesis > large ribosomal subunit (LSU) > LSU processome > pre-60S ribosomal subunit nuclear assembly > assembly factor (SSF1) (1); Protein biosynthesis > ribosome biogenesis > large ribosomal subunit (LSU) > LSU processome > pre-60S ribosomal subunit nuclear assembly > PES-BOP1-WDR12 (PeBoW) complex (4); Protein biosynthesis > ribosome biogenesis > large ribosomal subunit (LSU) > LSU processome > pre-60S ribosomal subunit nuclear assembly > ARPF2-ARRS1 assembly complex (2); Protein biosynthesis > ribosome biogenesis > large ribosomal subunit (LSU) > LSU processome > pre-60S ribosomal subunit nuclear assembly > assembly factor (NLE) (1); Protein biosynthesis > ribosome biogenesis > large ribosomal subunit (LSU) > LSU processome > pre-60S ribosomal subunit nuclear assembly > assembly factor (RID3) (3); Protein biosynthesis > ribosome biogenesis > large ribosomal subunit (LSU) > LSU processome > pre-60S ribosomal subunit nuclear assembly > regulatory GTPase (NOG1) (1); Protein biosynthesis > ribosome biogenesis > large ribosomal subunit (LSU) > LSU processome > pre-60S ribosomal subunit nuclear assembly > regulatory GTPase (NUG2) (1); Protein biosynthesis > ribosome biogenesis > large ribosomal subunit (LSU) > LSU processome > pre-60S ribosomal subunit nuclear assembly > assembly factor (NOP4) (2); Protein biosynthesis > ribosome biogenesis > large ribosomal subunit (LSU) > LSU processome > pre-60S ribosomal subunit nuclear assembly > assembly factor (NSA1) (1); Protein biosynthesis > ribosome biogenesis > large ribosomal subunit (LSU) > LSU processome > pre-60S ribosomal subunit nuclear assembly > assembly factor (RPF1) (1); Protein biosynthesis > ribosome biogenesis > large ribosomal subunit (LSU) > LSU processome > pre-60S ribosomal subunit nuclear assembly > assembly factor (EBP2) (1); Protein biosynthesis > ribosome biogenesis > large ribosomal subunit (LSU) > LSU processome > pre-60S ribosomal subunit nuclear assembly > assembly factor (NOP16) (1); Protein biosynthesis > ribosome biogenesis > large ribosomal subunit (LSU) > LSU processome > pre-60S ribosomal subunit nuclear assembly > assembly factor (NOP15) (3); Protein biosynthesis > ribosome biogenesis > large ribosomal subunit (LSU) > LSU processome > pre-60S ribosomal subunit nuclear assembly > assembly factor (SMO4) (1); Protein biosynthesis > ribosome biogenesis > large ribosomal subunit (LSU) > LSU processome > pre-60S ribosomal subunit nuclear assembly > regulatory GTPase (NUG1/NSN1) (2)
